RNA degradation - Lates calcarifer (barramundi perch)
KEGG pathway lcf03018
Organism: Lates calcarifer (barramundi perch) (Eukaryotes > Animals > Fishes > other Teleostei)
Projected from a reference pathway through KEGG orthologs, so not all of it need apply to this organism.
Class: Genetic Information Processing > Folding, sorting and degradation

The correct processing, quality control and turnover of cellular RNA molecules are critical to many aspects in the expression of genetic information. In eukaryotes, two major pathways of mRNA decay exist and both pathways are initiated by poly(A) shortening of the mRNA. In the 5' to 3' pathway, this is followed by decapping which then permits the 5' to 3' exonucleolytic degradation of transcripts. In the 3' to 5' pathway, the exosome, a large multisubunit complex, plays a key role. The exosome exists in archaeal cells, too. In bacteria, endoribonuclease E, a key enzyme involved in RNA decay and processing, organizes a protein complex called degradosome. RNase E or R interacts with the phosphate-dependent exoribonuclease polynucleotide phosphorylase, DEAD-box helicases, and additional factors in the RNA-degrading complex.

## Interactions and regulation (reference wiring, genes placed by orthology)
  Key: -> activation, -| inhibition, => induced expression, =| repressed expression, --- binding, -+- dissociation, ..> indirect effect, -/- lost interaction, ... state change.
  pan2 --- pan3
  pabpc4 group (pabpc4, 108876275 [PABPC], 108889490 [PABPC], 108898133 [PABPC]) --- btg1 group (btg1, btg3, btg4, 108872514 [TOB], 108877643 [TOB], 108880596 [TOB], si:dkey-79d12.5)
  pabpc4 group -> pan3 (binding/association)
  pabpc4 group -> cnot7/cnot8

## Genes
  pfkma (108876477): phosphofructokinase, muscle a [K00850; EC 2.7.1.11]
  pfkla (108880468): LOW QUALITY PROTEIN: ATP-dependent 6-phosphofructokinase, liver type [K00850; EC 2.7.1.11]
  108880954: ATP-dependent 6-phosphofructokinase, platelet type isoform X1 [K00850; EC 2.7.1.11]
  pfkmb (108881444): phosphofructokinase, muscle b [K00850; EC 2.7.1.11]
  pfkpa (108898303): ATP-dependent 6-phosphofructokinase, platelet type isoform X1 [K00850; EC 2.7.1.11]
  108896242: polyribonucleotide nucleotidyltransferase 1, mitochondrial [K00962; EC 2.7.7.8]
  parn (108901174): LOW QUALITY PROTEIN: poly(A)-specific ribonuclease PARN [K01148; EC 3.1.13.4]
  eno1a (108876403): enolase 1a, (alpha) isoform X1 [K01689; EC 4.2.1.11]
  108880749: gamma-enolase [K01689; EC 4.2.1.11]
  108887527: gamma-enolase [K01689; EC 4.2.1.11]
  eno1b (108889362): enolase 1b, (alpha) [K01689; EC 4.2.1.11]
  eno3 (108892698): beta-enolase [K01689; EC 4.2.1.11]
  108892773: LOW QUALITY PROTEIN: beta-enolase-like [K01689; EC 4.2.1.11]
  tent4b (108877013): terminal nucleotidyltransferase 4B [K03514; EC 2.7.7.19]
  108889046: terminal nucleotidyltransferase 4A isoform X1 [K03514; EC 2.7.7.19]
  tent4a (108900395): terminal nucleotidyltransferase 4A isoform X1 [K03514; EC 2.7.7.19]
  exosc9 (108900132): exosome complex component RRP45 [K03678]
  exosc2 (108888954): exosome complex component RRP4 [K03679]
  exosc3 (108891789): exosome complex component RRP40 [K03681]
  108891941: exosome complex component RRP40 [K03681]
  hspa9 (108875502): stress-70 protein, mitochondrial [K04043]
  hspd1 (108902505): 60 kDa heat shock protein, mitochondrial [K04077; EC 5.6.1.7]
  exosc1 (108875692): exosome complex component CSL4 [K07573]
  cnot4a (108888528): CCR4-NOT transcription complex subunit 4 [K10643; EC 2.3.2.27]
  exosc4 (108883402): exosome complex component RRP41 [K11600]
  pan2 (108883559): LOW QUALITY PROTEIN: PAN2-PAN3 deadenylation complex catalytic subunit PAN2 [K12571; EC 3.1.13.4]
  pan3 (108881774): PAN2-PAN3 deadenylation complex subunit PAN3 [K12572]
  cnot3a (108885883): CCR4-NOT transcription complex subunit 3a isoform X1 [K12580]
  cnot3b (108886956): CCR4-NOT transcription complex subunit 3b [K12580]
  cnot7 (108882732): CCR4-NOT transcription complex subunit 7 [K12581]
  cnot8 (108899868): CCR4-NOT transcription complex subunit 8 [K12581]
  dcps (108878927): LOW QUALITY PROTEIN: m7GpppX diphosphatase [K12584; EC 3.6.1.59]
  dis3 (108897303): exosome complex exonuclease RRP44 [K12585; EC 3.1.13.-]
  exosc8 (108893877): exosome complex component RRP43 [K12586]
  exosc6 (108901894): LOW QUALITY PROTEIN: exosome complex component MTR3 [K12587]
  exosc7 (108890304): exosome complex component RRP42 [K12589]
  exosc5 (108876230): exosome complex component RRP46 [K12590]
  exosc10 (108876572): exosome component 10 [K12591; EC 3.1.13.-]
  c1d (108873357): nuclear nucleic acid-binding protein C1D [K12592]
  mphosph6 (108885236): M-phase phosphoprotein 6 [K12593]
  108878330: zinc finger CCHC domain-containing protein 7 [K12597]
  108896627: zinc finger CCHC domain-containing protein 7 [K12597]
  108874026: LOW QUALITY PROTEIN: exosome RNA helicase MTR4-like [K12598; EC 5.6.2.6]
  skic2 (108901184): LOW QUALITY PROTEIN: helicase SKI2W [K12599; EC 5.6.2.6]
  skic3 (108878181): tetratricopeptide repeat protein 37 [K12600]
  skic8 (108883029): WD repeat-containing protein 61 [K12602]
  cnot6l (108881616): CCR4-NOT transcription complex subunit 6-like [K12603; EC 3.1.13.4]
  cnot6a (108899234): CCR4-NOT transcription complex subunit 6a [K12603; EC 3.1.13.4]
  cnot1 (108901868): LOW QUALITY PROTEIN: CCR4-NOT transcription complex subunit 1 [K12604]
  cnot2 (108875298): CCR4-NOT transcription complex subunit 2 [K12605]
  108901349: CCR4-NOT transcription complex subunit 2 [K12605]
  108897194: CCR4-NOT transcription complex subunit 9 [K12606]
  cnot9 (108902590): CCR4-NOT transcription complex subunit 9 [K12606]
  cnot10 (108886115): CCR4-NOT transcription complex subunit 10 isoform X1 [K12607]
  dcp1a (108891659): mRNA-decapping enzyme 1A [K12610; EC 3.-.-.-]
  dcp1b (108894960): mRNA-decapping enzyme 1B [K12611; EC 3.-.-.-]
  dcp2 (108877699): m7GpppN-mRNA hydrolase [K12613; EC 3.6.1.62]
  ddx6 (108876149): probable ATP-dependent RNA helicase ddx6 [K12614; EC 5.6.2.7]
  ddx61 (108880713): probable ATP-dependent RNA helicase ddx6 [K12614; EC 5.6.2.7]
  108899382: probable ATP-dependent RNA helicase ddx6 [K12614; EC 5.6.2.7]
  edc3 (108876694): enhancer of mRNA-decapping protein 3 [K12615]
  108897740: enhancer of mRNA-decapping protein 3 [K12615]
  edc4 (108901878): LOW QUALITY PROTEIN: enhancer of mRNA-decapping protein 4 [K12616]
  patl1 (108900094): LOW QUALITY PROTEIN: protein PAT1 homolog 1 [K12617]
  xrn1 (108896664): LOW QUALITY PROTEIN: 5'-3' exoribonuclease 1 [K12618; EC 3.1.13.-]
  xrn2 (108872468): 5'-3' exoribonuclease 2 [K12619; EC 3.1.13.-]
  lsm1 (108878003): U6 snRNA-associated Sm-like protein LSm1 [K12620]
  lsm2 (108878872): smx5 [K12621]
  lsm3 (108884373): snRNA-associated Sm-like protein LSm3 [K12622]
  108894362: U6 snRNA-associated Sm-like protein LSm4 [K12623]
  108902772: U6 snRNA-associated Sm-like protein LSm4 [K12623]
  lsm5 (108885071): LOW QUALITY PROTEIN: U6 snRNA-associated Sm-like protein LSm5 [K12624]
  lsm6 (108893056): U6 snRNA-associated Sm-like protein LSm6 [K12625]
  lsm7 (108881162): U6 snRNA-associated Sm-like protein LSm7 [K12626]
  lsm8 (108901404): LSM8 homolog, U6 small nuclear RNA associated [K12627]
  108876275: polyadenylate-binding protein 1A [K13126]
  108889490: embryonic polyadenylate-binding protein isoform X1 [K13126]
  pabpc4 (108898001): LOW QUALITY PROTEIN: polyadenylate-binding protein 4 [K13126]
  108898133: LOW QUALITY PROTEIN: polyadenylate-binding protein 1-like [K13126]
  dhx36 (108900945): ATP-dependent DNA/RNA helicase DHX36 [K14442; EC 5.6.2.6]
  108872514: LOW QUALITY PROTEIN: protein Tob1-like [K14443]
  108877643: protein Tob2 [K14443]
  108880596: protein Tob1 [K14443]
  btg1 (108889259): protein BTG1 [K14443]
  si:dkey-79d12.5 (108890421): protein BTG4 [K14443]
  btg3 (108893832): protein BTG3 [K14443]
  btg4 (108899904): protein BTG4 [K14443]
  zgc:103759 (108882689): U8 snoRNA-decapping enzyme [K16855; EC 3.6.1.62, 3.6.1.64]
  dis3l (108894285): LOW QUALITY PROTEIN: DIS3-like exonuclease 1 [K18681; EC 3.1.13.-]
